EMBL GEMs Vibrio ostreicida UCD KL16: Inorganic Ion Transport and Metabolism
Organism: Vibrio ostreicida UCD KL16
46 reactions and 33 genes.
The model file names no subsystems; reactions are grouped by the subsystem or pathway that their identifiers have in BiGG, VMH, KEGG or MetaCyc, so a group may be only a fragment of its pathway.

- Arsenate + 2 Reduced glutathione => Arsenite + Oxidized glutathione + H2O in the cytosol. Arsenate reductase (EC 1.20.4.1), encoded by WP_076587531.1.
- Calcium [cytosol] + Sodium [periplasm] <=> Sodium [cytosol] + Calcium [periplasm]. Calcium / sodium antiporter (1:1), encoded by WP_076587299.1 or WP_076590711.1.
- H+ [cytosol] + 2 Chloride [periplasm] => 2 Chloride [cytosol] + H+ [periplasm]. Chloride transport out via proton antiport (2:1) (periplasm), no gene assigned.
- 2 Coprogen + Reduced riboflavin => 2 Coprogen unloaded (no Fe(III)) + 2 Fe2+ + 2 H+ + Riboflavin in the cytosol. Coprogen(Fe(III)) reductase, no gene assigned.
- Coprogen unloaded (no Fe(III)) [cytosol] + H+ [periplasm] => H+ [cytosol] + Coprogen unloaded (no Fe(III)) [periplasm]. Coprogen unloaded secretion, no gene assigned.
- Coprogen unloaded (no Fe(III)) [periplasm] + H+ [periplasm] => H+ [cytosol] + Coprogen unloaded (no Fe(III)) [extracellular space]. Coprogen unloaded secretion (extracellular), no gene assigned.
- Fe2+ [cytosol] + H+ [periplasm] => H+ [cytosol] + Fe2+ [periplasm]. Iron (Fe+2) transport out via proton antiport (periplasm), encoded by WP_076588919.1.
- ATP [cytosol] + H2O [cytosol] + Fe2+ [periplasm] => ADP [cytosol] + Fe2+ [cytosol] + H+ [cytosol] + Phosphate [cytosol]. Iron (II) transport via ABC system (periplasm), encoded by WP_076585456.1 or WP_076589579.1.
- 4 Fe2+ + 4 H+ + O2 => 4 Fe3+ + 2 H2O in the periplasm. Ferroxidase (EC 1.16.3.1), encoded by WP_076590204.1.
- ATP [cytosol] + H2O [cytosol] + Fe3+ [periplasm] => ADP [cytosol] + Fe3+ [cytosol] + H+ [cytosol] + Phosphate [cytosol]. Iron (III) transport via ABC system (periplasm to cytoplasm) (EC 3.6.3.30), encoded by WP_076586182.1 and WP_076586184.1 and WP_076586187.1.
- 4 Cu+ + 4 H+ + O2 => 4 Cu2+ + 2 H2O in the periplasm. Cuprous Oxidase (Cu+1) (EC 1.16.3), encoded by WP_076590204.1.
- ATP [cytosol] + Cu2+ [cytosol] + H2O [cytosol] => ADP [cytosol] + H+ [cytosol] + Phosphate [cytosol] + Cu2+ [periplasm]. Copper (Cu+2) ABC transporter (periplasm) (EC 3.6.3.4), encoded by WP_076587367.1.
- Butanesulfonate + Reduced FMN + O2 => Butanal + FMN + H+ + H2O + Sulfite in the cytosol. FMNH2-dependent monooxygenase (butanesulfonate) (EC 1.14.14.5), no gene assigned.
- ATP [cytosol] + H2O [cytosol] + Fe-enterobactin [periplasm] => ADP [cytosol] + Fe-enterobactin [cytosol] + H+ [cytosol] + Phosphate [cytosol]. Fe-enterobactin transport via ABC system (periplasm) (EC 3.6.3.34), no gene assigned.
- 2 Fe-enterobactin + Reduced riboflavin => 2 Enterochelin + 2 Fe2+ + 2 H+ + Riboflavin in the cytosol. Fe-enterobactin reduction (Fe(III)-unloading), no gene assigned.
- Enterochelin + 3 H2O => 3 2,3-dihydroxybenzoylserine + 3 H+ in the cytosol. Enterochelin Esterase (EC 3.1.1), no gene assigned.
- Enterochelin [periplasm] + H+ [periplasm] => H+ [cytosol] + Enterochelin [extracellular space]. Enterochelin transport (secretion periplasm), encoded by WP_076586285.1 or WP_076589282.1.
- ATP [cytosol] + H2O [cytosol] + Hg2+ [cytosol] => ADP [cytosol] + H+ [cytosol] + Phosphate [cytosol] + Hg2+ [periplasm]. Mercury (Hg+2) ABC transporter (periplasm), encoded by WP_076587367.1.
- Hg2+ [cytosol] + H+ [periplasm] => H+ [cytosol] + Hg2+ [periplasm]. Mercury (Hg+2) transport out via proton antiport (periplasm), encoded by WP_076588919.1.
- ATP [cytosol] + H2O [cytosol] + Molybdate [periplasm] => ADP [cytosol] + H+ [cytosol] + Molybdate [cytosol] + Phosphate [cytosol]. Molybdate transport via ABC system (periplasm) (EC 3.6.3.29), encoded by WP_076588679.1 and WP_076588681.1 and WP_076588683.1.
- 2 Sodium [cytosol] + 3 H+ [periplasm] => 3 H+ [cytosol] + 2 Sodium [periplasm]. Sodium proton antiporter (H:NA is 1.5) (periplasm), encoded by WP_076585006.1.
- Sodium [cytosol] + 2 H+ [periplasm] => 2 H+ [cytosol] + Sodium [periplasm]. Sodium proton antiporter (H:NA is 2) (periplasm), encoded by WP_076587642.1.
- Sodium [cytosol] + H+ [periplasm] => H+ [cytosol] + Sodium [periplasm]. Sodium transport out via proton antiport (cytoplasm to periplasm), encoded by WP_076588810.1 or WP_076590214.1 or WP_076590724.1.
- Ammonium [periplasm] <=> Ammonium [cytosol]. Ammonia reversible transport (periplasm), spontaneous (no gene).
- ATP [cytosol] + H2O [cytosol] + Nickel [cytosol] => ADP [cytosol] + H+ [cytosol] + Phosphate [cytosol] + Nickel [periplasm]. Nickle (Ni+2) ABC transporter (periplasm) (EC 3.6.3.24), encoded by WP_076587367.1.
- Nickel [cytosol] + H+ [periplasm] => H+ [cytosol] + Nickel [periplasm]. Nickle (Ni+2) transport out via proton antiport (periplasm), encoded by WP_076588919.1.
- Nitric oxide [periplasm] <=> Nitric oxide [cytosol]. NO transport (diffusion), spontaneous (no gene).
- O2 [periplasm] <=> O2 [cytosol]. O2 transport via diffusion (periplasm), spontaneous (no gene).
- ATP [cytosol] + H2O [cytosol] + Phosphate [periplasm] => ADP [cytosol] + H+ [cytosol] + 2 Phosphate [cytosol]. Phosphate transport via ABC system (uptake, periplasm) (EC 3.6.3.27), encoded by WP_076585838.1 and WP_076585840.1 and WP_076585842.1 and WP_076585999.1.
- ATP [cytosol] + H2O [cytosol] + Salmochelin-S4-Fe-III [periplasm] => ADP [cytosol] + H+ [cytosol] + Phosphate [cytosol] + Salmochelin-S4-Fe-III [cytosol]. Salmochelin S4 Fe III transport via ABC system periplasm, no gene assigned.
- Reduced riboflavin + 2 Salmochelin-S4-Fe-III => 2 Fe2+ + 2 H+ + Riboflavin + 2 Salmochelin-S4 in the cytosol. Salmochelin S4 Fe III reduction Fe III unloading, no gene assigned.
- H+ [periplasm] + Salmochelin-S4 [periplasm] => H+ [cytosol] + Salmochelin-S4 [extracellular space]. Salmochelin S4 transport secretion periplasm, no gene assigned.
- ATP [cytosol] + H2O [cytosol] + Sulfate [periplasm] => ADP [cytosol] + H+ [cytosol] + Phosphate [cytosol] + Sulfate [cytosol]. Sulfate transport via ABC system (periplasm) (EC 3.6.3.25), encoded by WP_076588679.1 and WP_076588681.1 and WP_076588683.1.
- ATP [cytosol] + Cadmium [cytosol] + H2O [cytosol] => ADP [cytosol] + H+ [cytosol] + Phosphate [cytosol] + Cadmium [periplasm]. Cadmium (Cd+2) ABC transporter (periplasm) (EC 3.6.3.46), encoded by WP_076587367.1.
- Cadmium [periplasm] => Cadmium [cytosol]. Cadmium (+2) transport in via permease (no H+), no gene assigned.
- Cadmium [cytosol] + H+ [periplasm] => H+ [cytosol] + Cadmium [periplasm]. Cadmium (Cd+2) transport out via proton antiport (periplasm), encoded by WP_076588919.1.
- ATP [cytosol] + Co2+ [cytosol] + H2O [cytosol] => ADP [cytosol] + H+ [cytosol] + Phosphate [cytosol] + Co2+ [periplasm]. Cobalt (Co+2) ABC transporter (periplasm), encoded by WP_076587367.1.
- Co2+ [periplasm] => Co2+ [cytosol]. Cobalt transport in via permease (no H+), no gene assigned.
- Co2+ [cytosol] + H+ [periplasm] => H+ [cytosol] + Co2+ [periplasm]. Cobalt (Co+2) transport out via proton antiport (periplasm), encoded by WP_076588919.1.
- H+ [periplasm] + Potassium [periplasm] => H+ [cytosol] + Potassium [cytosol]. Potassium transport in via proton symport (periplasm), encoded by WP_076590457.1 or (WP_076586959.1 and WP_076590457.1) or (WP_076590457.1 and WP_076590510.1) or (WP_076586959.1 and WP_076590457.1 and WP_076590510.1).
- Potassium [cytosol] + H+ [periplasm] => H+ [cytosol] + Potassium [periplasm]. Potassium transport out via proton antiport (periplasm), encoded by WP_076588810.1 or WP_076589715.1 or WP_076589832.1 or WP_076590214.1.
- Mn2+ [cytosol] + H+ [periplasm] => H+ [cytosol] + Mn2+ [periplasm]. Manganese (Mn+2) transport out via proton antiport (periplasm), encoded by WP_076588919.1.
- Mn2+ [periplasm] => Mn2+ [cytosol]. Manganese transport in via permease (no H+), no gene assigned.
- ATP [cytosol] + H2O [cytosol] + Zinc [cytosol] => ADP [cytosol] + H+ [cytosol] + Phosphate [cytosol] + Zinc [periplasm]. Zinc (Zn+2) ABC transporter, efflux (periplasm) (EC 3.6.3.5), encoded by WP_076587367.1.
- ATP [cytosol] + H2O [cytosol] + Zinc [periplasm] => ADP [cytosol] + H+ [cytosol] + Phosphate [cytosol] + Zinc [cytosol]. Zinc (Zn+2) transport via ABC system (periplasm) (EC 3.6.3.5), encoded by WP_076585460.1 and WP_076585462.1 and WP_076585984.1.
- Zinc [cytosol] + H+ [periplasm] => H+ [cytosol] + Zinc [periplasm]. Zinc (Zn+2) transport out via proton antiport (periplasm), encoded by WP_076588919.1.